Pathway: Citrate cycle (TCA cycle) - Zobellia galactanivorans
KEGG pathway zga00020
Organism: Zobellia galactanivorans (Prokaryotes > Bacteria > Bacteroidota > Zobellia)
Projected from a reference pathway through KEGG orthologs, so not all of it need apply to this organism.
Class: Metabolism > Carbohydrate metabolism

Citrate cycle (TCA cycle, Krebs cycle) (module M00009, complete in this genome):
(1) Acetyl-CoA + Oxaloacetate <=> Citrate. Citrate + CoA <=> Acetyl-CoA + H2O + Oxaloacetate (R00351, EC 2.3.3.1). Catalysed by citrate synthase: gltA (ZOBELLIA_2540).
(2) Citrate <=> Isocitrate. Citrate <=> cis-Aconitate + H2O (R01325, EC 4.2.1.3). Catalysed by aconitate hydratase: acnA (ZOBELLIA_2969). Then: Isocitrate <=> cis-Aconitate + H2O (R01900, EC 4.2.1.3). Catalysed by aconitate hydratase: acnA. Alternatively: Citrate <=> Isocitrate (R01324, EC 4.2.1.3). Catalysed by aconitate hydratase: acnA.
(3) Isocitrate => 2-Oxoglutarate. Isocitrate + NADP+ <=> Oxalosuccinate + NADPH + H+ (R01899, EC 1.1.1.42). Catalysed by isocitrate dehydrogenase: icdA (ZOBELLIA_15). Then: Oxalosuccinate <=> 2-Oxoglutarate + CO2 (R00268, EC 1.1.1.42). Catalysed by isocitrate dehydrogenase: icdA. Alternatively: Isocitrate + NADP+ <=> 2-Oxoglutarate + CO2 + NADPH + H+ (R00267, EC 1.1.1.42). Catalysed by isocitrate dehydrogenase: icdA.
(4) 2-Oxoglutarate + Enzyme N6-(lipoyl)lysine => [Dihydrolipoyllysine-residue succinyltransferase] S-succinyldihydrolipoyllysine. 2-Oxoglutarate + Thiamin diphosphate <=> 3-Carboxy-1-hydroxypropyl-ThPP + CO2 (R00621, EC 1.2.4.2). Catalysed by 2-oxoglutarate dehydrogenase E1 component: sucA (ZOBELLIA_2326). Then: 3-Carboxy-1-hydroxypropyl-ThPP + Enzyme N6-(lipoyl)lysine <=> [Dihydrolipoyllysine-residue succinyltransferase] S-succinyldihydrolipoyllysine + Thiamin diphosphate (R03316, EC 1.2.4.2). Catalysed by 2-oxoglutarate dehydrogenase E1 component: sucA. Alternatively: 2-Oxoglutarate + Enzyme N6-(lipoyl)lysine <=> [Dihydrolipoyllysine-residue succinyltransferase] S-succinyldihydrolipoyllysine + CO2 (R01700, EC 1.2.4.2). Catalysed by 2-oxoglutarate dehydrogenase E1 component: sucA.
(5) [Dihydrolipoyllysine-residue succinyltransferase] S-succinyldihydrolipoyllysine <=> Succinyl-CoA + Enzyme N6-(dihydrolipoyl)lysine. Succinyl-CoA + Enzyme N6-(dihydrolipoyl)lysine <=> CoA + [Dihydrolipoyllysine-residue succinyltransferase] S-succinyldihydrolipoyllysine (R02570, EC 2.3.1.61). Catalysed by 2-oxoglutarate dehydrogenase E2 component (dihydrolipoamide succinyltransferase): sucB (ZOBELLIA_2327), bfmBAB (ZOBELLIA_600).
(6) Enzyme N6-(dihydrolipoyl)lysine <=> Enzyme N6-(lipoyl)lysine. Enzyme N6-(dihydrolipoyl)lysine + NAD+ <=> Enzyme N6-(lipoyl)lysine + NADH + H+ (R07618, EC 1.8.1.4). Catalysed by dihydrolipoyl dehydrogenase: pdhD (ZOBELLIA_4607), bfmBC (ZOBELLIA_523).
(7) Succinyl-CoA <=> Succinate. ATP + Succinate + CoA <=> ADP + Orthophosphate + Succinyl-CoA (R00405, EC 6.2.1.5). Catalysed by succinyl-CoA synthetase alpha subunit: sucD (ZOBELLIA_4522); succinyl-CoA synthetase beta subunit: sucC (ZOBELLIA_2866).
(8) Succinate <=> Fumarate. Quinone + Succinate <=> Hydroquinone + Fumarate (R02164, EC 1.3.5.1). Catalysed by succinate dehydrogenase flavoprotein subunit: sdhA (ZOBELLIA_1822); succinate dehydrogenase iron-sulfur subunit: sdhB (ZOBELLIA_1823); succinate dehydrogenase cytochrome b subunit: sdhC (ZOBELLIA_1821).
(9) Fumarate <=> (S)-Malate. (S)-Malate <=> Fumarate + H2O (R01082, EC 4.2.1.2). Catalysed by fumarate hydratase, class II: fumC (ZOBELLIA_4039).
(10) (S)-Malate <=> Oxaloacetate. (S)-Malate + NAD+ <=> Oxaloacetate + NADH + H+ (R00342, EC 1.1.1.37). Catalysed by malate dehydrogenase: mdh (ZOBELLIA_2748).

Pyruvate oxidation, pyruvate => acetyl-CoA (module M00307, complete in this genome):
(1) Pyruvate + Thiamin diphosphate => 2-(alpha-Hydroxyethyl)thiamine diphosphate. Pyruvate + Thiamin diphosphate <=> 2-(alpha-Hydroxyethyl)thiamine diphosphate + CO2 (R00014, EC 1.2.4.1). Catalysed by pyruvate dehydrogenase E1 component subunit alpha: pdhA (ZOBELLIA_888); pyruvate dehydrogenase E1 component subunit beta: pdhB (ZOBELLIA_865).
(2) 2-(alpha-Hydroxyethyl)thiamine diphosphate + Enzyme N6-(lipoyl)lysine <=> [Dihydrolipoyllysine-residue acetyltransferase] S-acetyldihydrolipoyllysine + Thiamin diphosphate (R03270, EC 1.2.4.1). Catalysed by pyruvate dehydrogenase E1 component subunit alpha: pdhA; pyruvate dehydrogenase E1 component subunit beta: pdhB.
(3) [Dihydrolipoyllysine-residue acetyltransferase] S-acetyldihydrolipoyllysine <=> Acetyl-CoA + Enzyme N6-(dihydrolipoyl)lysine. Acetyl-CoA + Enzyme N6-(dihydrolipoyl)lysine <=> CoA + [Dihydrolipoyllysine-residue acetyltransferase] S-acetyldihydrolipoyllysine (R02569, EC 2.3.1.12). Catalysed by pyruvate dehydrogenase E2 component (dihydrolipoyllysine-residue acetyltransferase): pdhC (ZOBELLIA_887).
- Alternative to steps 1-3: Pyruvate => Acetyl-CoA. Pyruvate + CoA + NAD+ <=> Acetyl-CoA + CO2 + NADH + H+ (R00209, EC 1.2.1.104). Catalysed by pyruvate dehydrogenase E1 component subunit alpha: pdhA; pyruvate dehydrogenase E1 component subunit beta: pdhB; dihydrolipoyl dehydrogenase: pdhD, bfmBC; pyruvate dehydrogenase E2 component (dihydrolipoyllysine-residue acetyltransferase): pdhC.
(4) Enzyme N6-(dihydrolipoyl)lysine <=> Enzyme N6-(lipoyl)lysine. Reaction R07618 (pdhD, bfmBC), as in step 6 of module M00009.

Further reactions:
- Oxaloacetate => Phosphoenolpyruvate. ATP + Oxaloacetate <=> ADP + Phosphoenolpyruvate + CO2 (R00341, EC 4.1.1.49). Catalysed by phosphoenolpyruvate carboxykinase (ATP): pckA2 (ZOBELLIA_1311), pckA1 (ZOBELLIA_1976).
- Pyruvate => Oxaloacetate. ATP + Pyruvate + HCO3- <=> ADP + Orthophosphate + Oxaloacetate (R00344, EC 6.4.1.1). Catalysed by pyruvate carboxylase: pycA (ZOBELLIA_678).

Modules complete in this genome:
- Citrate cycle, first carbon oxidation, oxaloacetate => 2-oxoglutarate (M00010)
- Citrate cycle, second carbon oxidation, 2-oxoglutarate => oxaloacetate (M00011)
- Gluconeogenesis, oxaloacetate => fructose-6P (M00003)
- Citrate cycle (TCA cycle, Krebs cycle) (M00009)
- Pyruvate oxidation, pyruvate => acetyl-CoA (M00307)
